Receptor: BDKRB1
Organism: Canis lupus familiaris
Protein name: B1 bradykinin receptor

Ligands in cell-cell communication lists:
KNG1: listed by ConnectomeDB2025; inferred from the human pair; PMID 10422787, 34518695, 8063797, 9111052